Clusters of the STRING functional association network
Organism: Rhodococcus rhodochrous

Mixed, incl. Threonine catabolic process, and Glutamine amidotransferase class-I: GCA_000716895_06232, GCA_000716895_06233, GCA_000716895_06234, GCA_000716895_06235, GCA_000716895_06236
Mixed, incl. Oxidoreductase activity, acting on paired donors, with incorporation or reduction of molecular oxygen, NAD(P)H as one donor, and incorporation of one atom of oxygen, and Alpha/beta hydrolase fold: GCA_000716895_00215, GCA_000716895_01321, GCA_000716895_01778, GCA_000716895_02556, GCA_000716895_02557, GCA_000716895_02558, GCA_000716895_02559, GCA_000716895_02560, GCA_000716895_02561, GCA_000716895_02562, GCA_000716895_03491, GCA_000716895_03493, GCA_000716895_05585, GCA_000716895_05586, GCA_000716895_05587, GCA_000716895_05588, GCA_000716895_06199, GCA_000716895_06231, GCA_000716895_06237
Mixed, incl. Oxidoreductase activity, acting on paired donors, with incorporation or reduction of molecular oxygen, NAD(P)H as one donor, and incorporation of one atom of oxygen, and Response to acidic pH: GCA_000716895_00215, GCA_000716895_01321, GCA_000716895_01778, GCA_000716895_03491, GCA_000716895_03493, GCA_000716895_05585, GCA_000716895_05586, GCA_000716895_05587, GCA_000716895_05588, GCA_000716895_06199, GCA_000716895_06231, GCA_000716895_06237
Alpha/beta hydrolase fold, and Pyridine nucleotide-disulphide oxidoreductase: GCA_000716895_00215, GCA_000716895_01321, GCA_000716895_03491, GCA_000716895_06199, GCA_000716895_06231, GCA_000716895_06237
Mixed, incl. Other glycan degradation, and Glycerolipid catabolic process: GCA_000716895_02557, GCA_000716895_02558, GCA_000716895_02559, GCA_000716895_02560, GCA_000716895_02561
Mixed, incl. Peroxiredoxin activity, and PQQ-like domain: GCA_000716895_00212, GCA_000716895_00213, GCA_000716895_00214, GCA_000716895_00216, GCA_000716895_00217, GCA_000716895_00219, GCA_000716895_00220, GCA_000716895_00221, GCA_000716895_00222, GCA_000716895_00223, GCA_000716895_00849, GCA_000716895_00853, GCA_000716895_01102, GCA_000716895_01125, GCA_000716895_01127, GCA_000716895_05573
Mixed, incl. PQQ-like domain, and Thiamine pyrophosphate enzyme, central domain: GCA_000716895_00212, GCA_000716895_00213, GCA_000716895_00214, GCA_000716895_00216, GCA_000716895_00217, GCA_000716895_00219, GCA_000716895_00220, GCA_000716895_00221, GCA_000716895_00222, GCA_000716895_01102
Mixed, incl. PQQ-like domain, and Thiamine pyrophosphate enzyme, central domain: GCA_000716895_00212, GCA_000716895_00213, GCA_000716895_00214, GCA_000716895_00216, GCA_000716895_00217
Peroxiredoxin activity, and Bacterial regulatory proteins, tetR family: GCA_000716895_00223, GCA_000716895_00849, GCA_000716895_00853, GCA_000716895_01125, GCA_000716895_01127, GCA_000716895_05573
Mixed, incl. Ferrous iron binding, and Flavodoxin-like fold: GCA_000716895_00037, GCA_000716895_00038, GCA_000716895_00039, GCA_000716895_01310, GCA_000716895_01311, GCA_000716895_01312, GCA_000716895_01313, GCA_000716895_01329, GCA_000716895_01330, GCA_000716895_01331, GCA_000716895_01332, GCA_000716895_01333, GCA_000716895_01334
Mixed, incl. Ferrous iron binding, and Phosphotransferase enzyme family: GCA_000716895_01329, GCA_000716895_01330, GCA_000716895_01331, GCA_000716895_01332, GCA_000716895_01333, GCA_000716895_01334
Fatty acid beta-oxidation using acyl-CoA dehydrogenase, and Host cell endosome: GCA_000716895_00477, GCA_000716895_00478, NCTC630_00223, NCTC630_00222, GCA_000716895_00481
Mixed, incl. lysyl-tRNA aminoacylation, and Domain in cystathionine beta-synthase and other proteins.: GCA_000716895_00034, GCA_000716895_04192, GCA_000716895_04196, GCA_000716895_04197, GCA_000716895_05116
Mixed, incl. Phenylacetate catabolic process, and ferredoxin-NADP+ reductase activity: GCA_000716895_00250, GCA_000716895_00520, GCA_000716895_00869, GCA_000716895_01803, GCA_000716895_02005, GCA_000716895_02210, GCA_000716895_02520, GCA_000716895_02521, GCA_000716895_05830, GCA_000716895_05902, GCA_000716895_05903, GCA_000716895_06157, GCA_000716895_06205, GCA_000716895_06206
Mixed, incl. ferredoxin-NADP+ reductase activity, and Phenylacetate catabolic process: GCA_000716895_00520, GCA_000716895_02520, GCA_000716895_02521, GCA_000716895_05830, GCA_000716895_05902, GCA_000716895_05903, GCA_000716895_06205, GCA_000716895_06206
Amidohydrolase, and Bacterial regulatory proteins, tetR family: GCA_000716895_03492, GCA_000716895_03496, GCA_000716895_03497, GCA_000716895_03896, GCA_000716895_03897, GCA_000716895_05132
Mostly uncharacterized, incl. Predicted metal-dependent hydrolase, and Cysteine-rich domain: GCA_000716895_02337, GCA_000716895_03430, GCA_000716895_03718, GCA_000716895_03723, GCA_000716895_03749, GCA_000716895_03750, GCA_000716895_04127, GCA_000716895_04128, GCA_000716895_04129, GCA_000716895_04182, NCTC630_05299
Mixed, incl. Predicted metal-dependent hydrolase, and Cysteine-rich domain: GCA_000716895_02337, GCA_000716895_04127, GCA_000716895_04128, GCA_000716895_04129, GCA_000716895_04182, NCTC630_05299
Mostly uncharacterized, incl. Diol metabolic process, and histidyl-tRNA aminoacylation: GCA_000716895_01756, GCA_000716895_02808, GCA_000716895_02809, NCTC630_05424, GCA_000716895_02811, GCA_000716895_04218, GCA_000716895_05535, GCA_000716895_05563, GCA_000716895_05564, GCA_000716895_05565, GCA_000716895_05566, GCA_000716895_05567, GCA_000716895_05568
Mixed, incl. histidyl-tRNA aminoacylation, and L-phenylalanine metabolic process: GCA_000716895_02808, GCA_000716895_02809, NCTC630_05424, GCA_000716895_02811, GCA_000716895_05535
Mixed, incl. SnoaL-like domain, and Steroid biosynthetic process: GCA_000716895_05564, GCA_000716895_05565, GCA_000716895_05566, GCA_000716895_05567, GCA_000716895_05568
Mixed, incl. D-Arginine and D-ornithine metabolism, and Acyl-CoA thioesterase: GCA_000716895_05906, GCA_000716895_05907, GCA_000716895_05908, GCA_000716895_05909, GCA_000716895_05910, GCA_000716895_05911
Mixed, incl. ABC transporter transmembrane region, and Alpha/beta hydrolase fold: GCA_000716895_01014, GCA_000716895_01322, GCA_000716895_02280, GCA_000716895_02525, NCTC630_02533, GCA_000716895_03027, GCA_000716895_03028, GCA_000716895_03029, GCA_000716895_03030, GCA_000716895_03031, GCA_000716895_03032, GCA_000716895_03033, GCA_000716895_03034, GCA_000716895_03228, GCA_000716895_03543, GCA_000716895_03544, GCA_000716895_03545, GCA_000716895_03748, GCA_000716895_04154, GCA_000716895_04513, GCA_000716895_04514, GCA_000716895_04515, GCA_000716895_04794, GCA_000716895_04970, GCA_000716895_05038, GCA_000716895_05605, GCA_000716895_05875, GCA_000716895_05948, GCA_000716895_06200, GCA_000716895_06342
Mixed, incl. ABC transporter transmembrane region, and Alpha/beta hydrolase fold: GCA_000716895_02525, GCA_000716895_03027, GCA_000716895_03028, GCA_000716895_03029, GCA_000716895_03030, GCA_000716895_03031, GCA_000716895_03032, GCA_000716895_03033, GCA_000716895_03034, GCA_000716895_03228, GCA_000716895_03543, GCA_000716895_03544, GCA_000716895_03545, GCA_000716895_03748, GCA_000716895_04513, GCA_000716895_04514, GCA_000716895_04515, GCA_000716895_04794, GCA_000716895_04970, GCA_000716895_05038, GCA_000716895_05875, GCA_000716895_06200
Mixed, incl. ABC transporter transmembrane region, and ANK repeat: GCA_000716895_02525, GCA_000716895_03228, GCA_000716895_03543, GCA_000716895_03544, GCA_000716895_03545, GCA_000716895_03748, GCA_000716895_04513, GCA_000716895_04514, GCA_000716895_04515, GCA_000716895_04794, GCA_000716895_04970, GCA_000716895_05038, GCA_000716895_05875, GCA_000716895_06200
Mixed, incl. ANK repeat, and Protein-tyrosine phosphatase: GCA_000716895_02525, GCA_000716895_03228, GCA_000716895_03748, GCA_000716895_04970, GCA_000716895_05038
Mixed, incl. Arginine biosynthesis, and phenylalanyl-tRNA aminoacylation: tyrS, GCA_000716895_00002, NCTC630_02978, GCA_000716895_00007, argH, argG, argR, argF, GCA_000716895_00012, argB, argJ, argC, GCA_000716895_00016, pheT, pheS, GCA_000716895_00023, GCA_000716895_00025, infC, carA
Mixed, incl. Carboxylesterase family, and ABC transporter transmembrane region: GCA_000716895_04513, GCA_000716895_04514, GCA_000716895_04515, GCA_000716895_04794, GCA_000716895_05875, GCA_000716895_06200
NADH oxidation, and Alpha/beta hydrolase fold: GCA_000716895_03030, GCA_000716895_03031, GCA_000716895_03032, GCA_000716895_03033, GCA_000716895_03034
Arginine biosynthesis, and phenylalanyl-tRNA aminoacylation: argH, argG, argR, argF, GCA_000716895_00012, argB, argJ, argC, pheT, pheS, GCA_000716895_00023, GCA_000716895_00025, infC, carA
Mixed, incl. Extrinsic component of membrane, and Alkanesulfonate metabolic process: GCA_000716895_01014, GCA_000716895_02280, NCTC630_02533, GCA_000716895_04154, GCA_000716895_05605, GCA_000716895_05948
Arginine biosynthesis: argH, argR, GCA_000716895_00012, argB, argJ, argC
Mixed, incl. Response to carbohydrate, and External side of plasma membrane: GCA_000716895_01346, GCA_000716895_01639, GCA_000716895_02921, GCA_000716895_03295, GCA_000716895_03583, GCA_000716895_04174, GCA_000716895_04175, GCA_000716895_04890, GCA_000716895_05228, budC_3, GCA_000716895_05230, czcO_2, GCA_000716895_05260
Mixed, incl. Cytoplasmic vesicle, and Class II Aldolase and Adducin N-terminal domain: GCA_000716895_01639, GCA_000716895_03295, GCA_000716895_04174, GCA_000716895_04175, GCA_000716895_05260
Mixed, incl. Flavin-binding monooxygenase-like, and Response to carbohydrate: GCA_000716895_04890, GCA_000716895_05228, budC_3, GCA_000716895_05230, czcO_2
Mixed, incl. Putative esterase, and Secretory lipase: GCA_000716895_00130, GCA_000716895_00141, GCA_000716895_00378, GCA_000716895_00805, GCA_000716895_01078, GCA_000716895_01362, GCA_000716895_01505, GCA_000716895_01670, GCA_000716895_01694, GCA_000716895_01983, GCA_000716895_01984, GCA_000716895_02281, GCA_000716895_02404, GCA_000716895_02494, GCA_000716895_02514, GCA_000716895_02533, GCA_000716895_02534, GCA_000716895_02655, GCA_000716895_02754, GCA_000716895_02967, GCA_000716895_03265, GCA_000716895_03266, GCA_000716895_03362, GCA_000716895_03577, GCA_000716895_03926, GCA_000716895_03930, GCA_000716895_03966, GCA_000716895_03980, GCA_000716895_03981, NCTC630_04904, GCA_000716895_03984, GCA_000716895_03985, GCA_000716895_03986, fbpC_3, GCA_000716895_03989, NCTC630_04913, GCA_000716895_03991, glfT2_3, glf, GCA_000716895_04138, GCA_000716895_04213, GCA_000716895_04402, GCA_000716895_04403, GCA_000716895_04477, GCA_000716895_04775, GCA_000716895_04833, GCA_000716895_04834, GCA_000716895_05105, GCA_000716895_05206, GCA_000716895_05207, GCA_000716895_05945, GCA_000716895_06303
Mixed, incl. Putative esterase, and Toluene degradation: GCA_000716895_00141, GCA_000716895_00378, GCA_000716895_00805, GCA_000716895_01078, GCA_000716895_01362, GCA_000716895_01505, GCA_000716895_01670, GCA_000716895_01694, GCA_000716895_01983, GCA_000716895_01984, GCA_000716895_02281, GCA_000716895_02404, GCA_000716895_02494, GCA_000716895_02514, GCA_000716895_02655, GCA_000716895_02754, GCA_000716895_03265, GCA_000716895_03266, GCA_000716895_03362, GCA_000716895_03577, GCA_000716895_03926, GCA_000716895_03930, GCA_000716895_03966, GCA_000716895_03980, GCA_000716895_03981, NCTC630_04904, GCA_000716895_03984, GCA_000716895_03985, GCA_000716895_03986, fbpC_3, GCA_000716895_03989, NCTC630_04913, GCA_000716895_03991, glfT2_3, glf, GCA_000716895_04138, GCA_000716895_04402, GCA_000716895_04403, GCA_000716895_04477, GCA_000716895_04775, GCA_000716895_04833, GCA_000716895_04834, GCA_000716895_05105, GCA_000716895_05206, GCA_000716895_05207, GCA_000716895_06303
Mixed, incl. Putative esterase, and Triglyceride lipase activity: GCA_000716895_00141, GCA_000716895_00378, GCA_000716895_00805, GCA_000716895_01078, GCA_000716895_01362, GCA_000716895_01505, GCA_000716895_01670, GCA_000716895_02494, GCA_000716895_02514, GCA_000716895_02655, GCA_000716895_02754, GCA_000716895_03265, GCA_000716895_03266, GCA_000716895_03362, GCA_000716895_03577, GCA_000716895_03930, GCA_000716895_03966, GCA_000716895_03980, GCA_000716895_03981, NCTC630_04904, GCA_000716895_03984, GCA_000716895_03985, GCA_000716895_03986, fbpC_3, GCA_000716895_03989, NCTC630_04913, GCA_000716895_03991, glfT2_3, glf, GCA_000716895_04138, GCA_000716895_04402, GCA_000716895_04403, GCA_000716895_04477, GCA_000716895_04775, GCA_000716895_04833, GCA_000716895_04834, GCA_000716895_05105, GCA_000716895_05206, GCA_000716895_05207
Mixed, incl. Putative esterase, and Triglyceride lipase activity: GCA_000716895_00141, GCA_000716895_00805, GCA_000716895_01078, GCA_000716895_01362, GCA_000716895_01505, GCA_000716895_01670, GCA_000716895_02514, GCA_000716895_02655, GCA_000716895_02754, GCA_000716895_03265, GCA_000716895_03266, GCA_000716895_03577, GCA_000716895_03930, GCA_000716895_03966, GCA_000716895_04138, GCA_000716895_04477, GCA_000716895_04775, GCA_000716895_05105, GCA_000716895_05206, GCA_000716895_05207
Mixed, incl. Triglyceride lipase activity, and Putative esterase: GCA_000716895_00141, GCA_000716895_00805, GCA_000716895_01362, GCA_000716895_01505, GCA_000716895_01670, GCA_000716895_02655, GCA_000716895_03577, GCA_000716895_03930, GCA_000716895_03966, GCA_000716895_04138, GCA_000716895_04477, GCA_000716895_04775, GCA_000716895_05105, GCA_000716895_05206, GCA_000716895_05207
